A KEGG organism pathway
Organism: Planctellipticum variicoloris (Prokaryotes > Bacteria > Planctomycetota > Planctellipticum)
Projected from a reference pathway through KEGG orthologs, so not all of it need apply to this organism.

## Reactions
- Catechol => 2-Hydroxymuconate semialdehyde. Catechol + Oxygen <=> 2-Hydroxymuconate semialdehyde (R00816, EC 1.13.11.2). Catalysed by catechol 2,3-dioxygenase: SH412_005438.
- 3,4-Dihydroxybenzoate => 3-Carboxy-cis,cis-muconate. 3,4-Dihydroxybenzoate + Oxygen <=> 3-Carboxy-cis,cis-muconate (R01631, EC 1.13.11.3). Catalysed by protocatechuate 3,4-dioxygenase, beta subunit: SH412_003232.
- Acetoacetyl-CoA => Acetyl-CoA. 2 Acetyl-CoA <=> CoA + Acetoacetyl-CoA (R00238, EC 2.3.1.9). Catalysed by acetyl-CoA C-acetyltransferase: SH412_005387.
- 3-Sulfocatechol => 2-Hydroxymuconate. 3-Sulfocatechol + Oxygen + H2O <=> 2-Hydroxymuconate + Sulfite (R07795, EC 1.13.11.2). Catalysed by catechol 2,3-dioxygenase: SH412_005438.

Name of this pathway: Benzoate degradation - Planctellipticum variicoloris
KEGG pathway pvar00362
Class: Metabolism > Xenobiotics biodegradation and metabolism
